SH2B1: predicted functional interactions
Reactome functional interaction network. Organism: Homo sapiens.

SH2B1 has a predicted functional interaction (classifier score) with ERBB2 (0.91), ERBB3 (0.91), ERBB4 (0.91), FRS3 (0.93), IGF1R (0.91), INSR (0.91), SH2B2 (0.94).